KBase model GCF_001652565.1: D-Glutamine and D-glutamate metabolism
Organism: Shinella sp. HZN7
3 reactions and 3 genes.
The model file names no subsystems; reactions are grouped by the subsystem or pathway that their identifiers have in BiGG, VMH, KEGG or MetaCyc, so a group may be only a fragment of its pathway.

1. UDP-N-acetylmuramate:L-alanine ligase (ADP-forming) (rxn02286_c0), EC 6.3.2.8
   ATP + L-Alanine + UDP-MurNAc -> ADP + Phosphate + H+ + UDP-N-acetylmuramoyl-L-alanine  (cytosol)
   Genes: shn_RS11735

2. UDP-N-acetylmuramoyl-L-alanine:D-glutamate ligase(ADP-forming) (rxn02008_c0), EC 6.3.2.9
   ATP + D-Glutamate + UDP-N-acetylmuramoyl-L-alanine -> ADP + Phosphate + H+ + UDP-N-acetylmuramoyl-L-alanyl-D-glutamate  (cytosol)
   Genes: shn_RS11750

3. glutamate racemase (rxn00193_c0), EC 5.1.1.3
   L-Glutamate <-> D-Glutamate  (cytosol)
   Genes: shn_RS08600

Genes: shn_RS11735, shn_RS11750, shn_RS08600